MapMan bin: Cell wall organisation > hemicellulose > xylan > biosynthesis > glucuronosyltransferase activities > glucuronoxylan glucuronosyltransferase (IRX7)
Species: Davidia involucrata
Database: MapMan bin assignment (PLAZA 5.0)
Identifier: 21.2.2.1.2.2
Parent bin: Cell wall organisation > hemicellulose > xylan > biosynthesis > glucuronosyltransferase activities

Genes assigned to this bin (2):
- Dinv34735
- Dinv16208
